phaeogem Ectocarpus subulatus: Entner-Doudoroff pathway I
Organism: Ectocarpus subulatus
7 reactions and 65 genes.

1. phosphopyruvate hydratase (2PGADEHYDRAT-RXN)
   2-phospho-D-glycerate <-> phosphoenolpyruvate + H2O  (cytosol)
   Genes: (EsuBft1364_5) or (EsuBft1187_5) or (EsuBft48_16) or (EsuBft1187_5 and EsuBft1364_4) or (EsuBft414_3) or (EsuBft414_5) or (EsuBft4159_2) or (EsuBft1187_6) or (EsuBft414_7) or (EsuBft414_6) or (EsuBft414_4) or (EsuBft693_2) or (EsuBft414_2)

2. ATP:pyruvate O2-phosphotransferase (PEPDEPHOS-RXN)
   H+ + phosphoenolpyruvate + ADP -> pyruvate + ATP  (cytosol)
   Genes: (EsuBft153_14) or (EsuBft662_2) or (EsuBft1972_7) or (EsuBft719_24) or (EsuBft153_15) or (EsuBft153_16) or (EsuBft153_14 and EsuBft153_15)

3. D-Glyceraldehyde-3-phosphate:NAD+ oxidoreductase(phosphorylating) (GAPOXNPHOSPHN-RXN)
   D-glyceraldehyde 3-phosphate + phosphate + NAD+ <-> H+ + 3-phospho-D-glyceroyl phosphate + NADH  (cytosol)
   Genes: (EsuBft742_7) or (EsuBft142_6) or (EsuBft156_8) or (EsuBft633_6) or (EsuBft2191_3) or (EsuBft193_29) or (EsuBft633_8) or (EsuBft156_10) or (EsuBft156_9) or (EsuBft633_9) or (EsuBft633_7)

4. ATP:3-phospho-D-glycerate 1-phosphotransferase (PHOSGLYPHOS-RXN)
   3-phospho-D-glycerate + ATP <-> 3-phospho-D-glyceroyl phosphate + ADP  (cytosol)
   Genes: (EsuBft128_8) or (EsuBft298_12) or (EsuBft128_28) or (EsuBft985_5) or (EsuBft1529_5) or (EsuBft137_16) or (EsuBft128_30) or (EsuBft100_7) or (EsuBft128_28 and EsuBft128_29) or (EsuBft128_28 and EsuBft128_29 and EsuBft128_30) or (EsuBft37_30) or (EsuBft1327_3) or (EsuBft1327_3 and EsuBft100_7 and EsuBft151_2) or (EsuBft37_30 and EsuBft1529_5) or (EsuBft151_2) or (EsuBft37_31) or (EsuBft37_32) or (EsuBft37_34) or (EsuBft37_33) or (EsuBft1327_4)

5. D-Glucose-6-phosphate:NADP+ 1-oxoreductase (GLU6PDEHYDROG-RXN)
   D-glucopyranose 6-phosphate + NADP+ -> 6-phospho D-glucono-1,5-lactone + NADPH + H+  (cytosol)
   Genes: (EsuBft35_30) or (EsuBft355_7) or (EsuBft35_33) or (EsuBft35_33 and EsuBft35_30)

6. 6-Phospho-D-glucono-1,5-lactone lactonohydrolase (6PGLUCONOLACT-RXN)
   6-phospho D-glucono-1,5-lactone + H2O -> H+ + D-gluconate 6-phosphate  (cytosol)
   Genes: (EsuBft3895_4 and EsuBft3895_3) or (EsuBft1249_16)

7. 2-Phospho-D-glycerate 2,3-phosphomutase (RXN-15513)
   2-phospho-D-glycerate <-> 3-phospho-D-glycerate  (cytosol)
   Genes: (EsuBft1454_4) or (EsuBft34_25) or (EsuBft815_5) or (EsuBft274_6) or (EsuBft1423_2) or (EsuBft119_6) or (EsuBft1423_2 and EsuBft1454_4) or (EsuBft1108_3) or (EsuBft320_13) or (EsuBft34_24) or (EsuBft510_7) or (EsuBft271_7) or (EsuBft274_7)

Genes: EsuBft1364_5, EsuBft1187_5, EsuBft48_16, EsuBft1364_4, EsuBft414_3, EsuBft414_5, EsuBft4159_2, EsuBft1187_6, EsuBft414_7, EsuBft414_6, EsuBft414_4, EsuBft693_2, EsuBft414_2, EsuBft3895_4, EsuBft3895_3, EsuBft1249_16, EsuBft742_7, EsuBft142_6, EsuBft156_8, EsuBft633_6, EsuBft2191_3, EsuBft193_29, EsuBft633_8, EsuBft156_10, EsuBft156_9, EsuBft633_9, EsuBft633_7, EsuBft35_30, EsuBft355_7, EsuBft35_33, EsuBft153_14, EsuBft662_2, EsuBft1972_7, EsuBft719_24, EsuBft153_15, EsuBft153_16, EsuBft128_8, EsuBft298_12, EsuBft128_28, EsuBft985_5, EsuBft1529_5, EsuBft137_16, EsuBft128_30, EsuBft100_7, EsuBft128_29, EsuBft37_30, EsuBft1327_3, EsuBft151_2, EsuBft37_31, EsuBft37_32, EsuBft37_34, EsuBft37_33, EsuBft1327_4, EsuBft1454_4, EsuBft34_25, EsuBft815_5, EsuBft274_6, EsuBft1423_2, EsuBft119_6, EsuBft1108_3, EsuBft320_13, EsuBft34_24, EsuBft510_7, EsuBft271_7, EsuBft274_7